# Steroid degradation - Glycocaulis alkaliphilus
KEGG pathway gak00984
Organism: Glycocaulis alkaliphilus (Prokaryotes > Bacteria > Alphaproteobacteria > Glycocaulis)
Derived from the reference map by orthology, which does not show that the pathway is active here.
Only part of this genome's gene assignments is listed here.
Class: Metabolism > Xenobiotics biodegradation and metabolism

Reactions
* 3-[(3aS,4S,5R,7aS)-5-Hydroxy-7a-methyl-1-oxooctahydro-1H-inden-4-yl]-3-oxopropanoyl-CoA => Acetyl-CoA + (3aS,4S,5R,7aS)-5-Hydroxy-7a-methyl-1-oxooctahydro-1H-indene-4-carboxyl-CoA. 3-[(3aS,4S,5R,7aS)-5-Hydroxy-7a-methyl-1-oxooctahydro-1H-inden-4-yl]-3-oxopropanoyl-CoA + CoA <=> (3aS,4S,5R,7aS)-5-Hydroxy-7a-methyl-1-oxooctahydro-1H-indene-4-carboxyl-CoA + Acetyl-CoA (R13479, EC 2.3.1.16). Catalysed by acetyl-CoA acyltransferase: X907_0700, X907_1232.
* 9-Carboxy-6-methyl-3,7-dioxononanoyl-CoA => Acetyl-CoA + 7-Carboxy-4-methyl-5-oxoheptanoyl-CoA. 9-Carboxy-6-methyl-3,7-dioxononanoyl-CoA + CoA <=> 7-Carboxy-4-methyl-5-oxoheptanoyl-CoA + Acetyl-CoA (R13483, EC 2.3.1.16). Catalysed by acetyl-CoA acyltransferase: X907_0700, X907_1232.
* (25R)-3-Oxocholest-4-en-26-oyl-CoA <=> (25S)-3-Oxocholest-4-en-26-oyl-CoA (R13462, EC 5.1.99.4). Catalysed by alpha-methylacyl-CoA racemase: X907_1631.
* 3,24-Dioxocholest-4-en-26-oyl-CoA => Propanoyl-CoA + 3-Oxochol-4-en-24-oyl-CoA. 3,24-Dioxocholest-4-en-26-oyl-CoA + CoA <=> 3-Oxochol-4-en-24-oyl-CoA + Propanoyl-CoA (R13467, EC 2.3.1.16). Catalysed by acetyl-CoA acyltransferase: X907_0700, X907_1232.
* 3,22-Dioxochol-4-en-24-oyl-CoA => Acetyl-CoA + 3-Oxopregnene-20-carboxyl-CoA. 3,22-Dioxochol-4-en-24-oyl-CoA + CoA <=> 3-Oxopregnene-20-carboxyl-CoA + Acetyl-CoA (R13471, EC 2.3.1.16). Catalysed by acetyl-CoA acyltransferase: X907_0700, X907_1232.
